# Cell cycle > interphase > DNA replication > elongation > DNA-tracking platform > PCNA sliding clamp loader complex > RFC2 component

Organism: Ostreococcus lucimarinus
Source: MapMan bin assignment (Mercator4 X4, Ensembl Plants 39)

Genes assigned to this bin (1):
- OSTLU_39197 (predicted protein)

Identifier: 13.2.2.3.4.2.2
Parent bin: Cell cycle > interphase > DNA replication > elongation > DNA-tracking platform > PCNA sliding clamp loader complex
